Protein modification > targeting peptide maturation > endomembrane system
Carica papaya, MapMan bin assignment (PLAZA 5.0)

Identifier: 18.11.1
Parent bin: Protein modification > targeting peptide maturation
Child terms with annotated genes: Protein modification > targeting peptide maturation > endomembrane system > SPC endoplasmic signal peptidase complex (5); Protein modification > targeting peptide maturation > endomembrane system > site-1 protease (S1P) (1); Protein modification > targeting peptide maturation > endomembrane system > site-2 protease (S2P) (1); Protein modification > targeting peptide maturation > endomembrane system > signal peptidase (SPP) (4); Protein modification > targeting peptide maturation > endomembrane system > gamma secretase complex (5)

Protein modification > targeting peptide maturation > endomembrane system > SPC endoplasmic signal peptidase complex (5):
- Cpa.g.c40050
- Cpa.g.sc10.238
- Cpa.g.sc34.218
- Cpa.g.sc48.25
- Cpa.g.sc75.44

Protein modification > targeting peptide maturation > endomembrane system > site-1 protease (S1P) (1):
Cpa.g.sc23.98

Protein modification > targeting peptide maturation > endomembrane system > site-2 protease (S2P) (1):
- Cpa.g.sc30.57

Protein modification > targeting peptide maturation > endomembrane system > signal peptidase (SPP) (4):
- Cpa.g.sc11.10
- Cpa.g.sc50.134
- Cpa.g.sc74.6
- Cpa.g.sc107.68

Protein modification > targeting peptide maturation > endomembrane system > gamma secretase complex (5):
- Cpa.g.sc132.25
- Cpa.g.sc409.1
- Cpa.g.sc13.169
- Cpa.g.sc116.76
- Cpa.g.sc2527.1
